Organism: Kalanchoe fedtschenkoi
Source: KfedtschenkoiCyc enzyme list, placed on PMN pathways by enzyme name (computationally predicted pathway/genome database)

Steps:
1. H+ + 2 pyruvate => (S)-2-acetolactate + CO2 (EC 2.2.1.6)
   enzyme: acetolactate synthase, encoded by Kaladp0055s0471, Kaladp0091s0078, Kaladp0080s0016, Kaladp0048s0695
2. (S)-2-acetolactate + NADPH + H+ => (2R)-2,3-dihydroxy-3-methylbutanoate + NADP+ (EC 1.1.1.86)
   enzyme: (2R)-2,3-dihydroxy-3-methylbutanoate:NADP+ oxidoreductase (isomerizing), encoded by Kaladp0011s1105, Kaladp0019s0078, Kaladp0019s0079, Kaladp0040s0477, Kaladp0607s0025
3. (2R)-2,3-dihydroxy-3-methylbutanoate => 3-methyl-2-oxobutanoate + H2O (EC 4.2.1.9)
   enzyme: 2,3-dihydroxy-isovalerate dehydratase, encoded by Kaladp0053s0343, Kaladp0082s0140
4. L-glutamate + 3-methyl-2-oxobutanoate <=> L-valine + 2-oxoglutarate (EC 2.6.1.42)
   no enzyme is linked to this step in the database
5. acetyl-CoA + 3-methyl-2-oxobutanoate + H2O => (2S)-2-isopropylmalate + coenzyme A + H+ (EC 2.3.3.13)
   enzyme: 2-isopropylmalate synthase, encoded by Kaladp0081s0023, Kaladp0046s0079, Kaladp0044s0007, Kaladp0044s0008, Kaladp0044s0010
6. (2S)-2-isopropylmalate <=> 2-isopropylmaleate + H2O (EC 4.2.1.33)
   enzyme: (2S)-2-isopropylmalate hydro-lyase (2-isopropylmaleate-forming), encoded by Kaladp0048s0958, Kaladp0081s0235, Kaladp0418s0004
7. 2-isopropylmaleate + H2O <=> (2R,3S)-3-isopropylmalate (EC 4.2.1.33)
   enzyme: 3-isopropylmalate dehydratase, encoded by Kaladp0048s0958, Kaladp0081s0235, Kaladp0418s0004
8. (2R,3S)-3-isopropylmalate + NAD+ => (2S)-2-isopropyl-3-oxosuccinate + NADH + H+ (EC 1.1.1.85)
   enzyme: 3-isopropylmalate dehydrogenase, encoded by Kaladp0042s0391
9. H+ + (2S)-2-isopropyl-3-oxosuccinate => 4-methyl-2-oxopentanoate + CO2 (spontaneous)
10. L-glutamate + 4-methyl-2-oxopentanoate <=> L-leucine + 2-oxoglutarate (EC 2.6.1.6, 2.6.1.42)
   enzyme: leucine transaminase, encoded by Kaladp0098s0126, Kaladp1295s0032, Kaladp0011s1174, Kaladp0022s0029, Kaladp0015s0130, Kaladp0050s0147, Kaladp0071s0404
11. L-threonine => (Z)-2-aminobutenoate + H2O
   enzyme: threonine deaminase, encoded by Kaladp0031s0026, Kaladp0742s0003, Kaladp0067s0037, Kaladp0045s0165
12. (Z)-2-aminobutenoate => 2-iminobutanoate (spontaneous)
13. 2-iminobutanoate + H2O => 2-oxobutanoate + ammonium (EC 3.5.99.10; spontaneous)
   follows step 11
14. H+ + pyruvate + 2-oxobutanoate => (S)-2-aceto-2-hydroxybutanoate + CO2 (EC 2.2.1.6)
   no enzyme is linked to this step in the database
   follows step 11
15. H+ + (S)-2-aceto-2-hydroxybutanoate + NADPH => (R)-2,3-dihydroxy-3-methylpentanoate + NADP+ (EC 1.1.1.86)
   no enzyme is linked to this step in the database
16. (R)-2,3-dihydroxy-3-methylpentanoate => (3S)-3-methyl-2-oxopentanoate + H2O (EC 4.2.1.9)
   no enzyme is linked to this step in the database
17. L-glutamate + (3S)-3-methyl-2-oxopentanoate => L-isoleucine + 2-oxoglutarate (EC 2.6.1.42)
   no enzyme is linked to this step in the database

Genes (31): Kaladp0055s0471, Kaladp0091s0078, Kaladp0080s0016, Kaladp0048s0695, Kaladp0011s1105, Kaladp0019s0078, Kaladp0019s0079, Kaladp0040s0477, Kaladp0607s0025, Kaladp0053s0343, Kaladp0082s0140, Kaladp0081s0023, Kaladp0046s0079, Kaladp0044s0007, Kaladp0044s0008, Kaladp0044s0010, Kaladp0048s0958, Kaladp0081s0235, Kaladp0418s0004, Kaladp0042s0391, Kaladp0098s0126, Kaladp1295s0032, Kaladp0011s1174, Kaladp0022s0029, Kaladp0015s0130, Kaladp0050s0147, Kaladp0071s0404, Kaladp0031s0026, Kaladp0742s0003, Kaladp0067s0037, Kaladp0045s0165

The pathway described above is: superpathway of branched chain amino acid biosynthesis

Identifier: BRANCHED-CHAIN-AA-SYN-PWY
Synonyms: superpathway of L-leucine, L-valine, and L-isoleucine biosynthesis
Pathway class: Proteinogenic Amino Acid Biosynthesis
Sub-pathways: L-valine biosynthesis; L-isoleucine biosynthesis I (from threonine); L-leucine biosynthesis
Linked pathways: L-threonine -> L-threonine biosynthesis
Evidence in the reference record: computational
